Pathway: Protein export - Pelagerythrobacter marensis
KEGG pathway amx03060
Organism: Pelagerythrobacter marensis (Prokaryotes > Bacteria > Alphaproteobacteria > Pelagerythrobacter)
Derived from the reference map by orthology, which does not show that the pathway is active here.
Class: Genetic Information Processing > Folding, sorting and degradation

Genes:
- AM2010_521: Protein translocase subunit SecY [K03076]
- AM2010_1935: Protein translocase subunit SecE [K03073]
- AM2010_658: hypothetical protein [K03075]
- AM2010_691: Protein translocase subunit SecD [K03072]
- AM2010_692: Protein-export membrane protein SecF [K03074]
- AM2010_690: YajC [K03210]
- AM2010_2665: Membrane protein insertase YidC [K03217]
- AM2010_1070: Protein translocase subunit SecA [K03070; EC 7.4.2.8]
- AM2010_2690: Protein-export protein SecB [K03071]
- AM2010_639: Signal recognition particle protein [K03106; EC 3.6.5.4]
- AM2010_752: Signal recognition particle receptor FtsY [K03110]
- AM2010_399: preprotein translocase subunit TatA [K03116]
- AM2010_400: Sec-independent protein translocase protein TatB [K03117]
- AM2010_401: Sec-independent protein translocase protein TatC [K03118]
- AM2010_1016: Signal peptidase I [K03100; EC 3.4.21.89]
- AM2010_1388: Signal peptidase I [K03100; EC 3.4.21.89]
- AM2010_2152: Lipoprotein signal peptidase [K03101; EC 3.4.23.36]
